AMP biosynthesis via de novo pathway in Duganella vulcania

Class: Purine metabolism. Proteins placed by automatic annotation (unreviewed entries).

Sub-pathway: AMP from IMP
Step 1 of 2: adenylosuccinate synthase (EC 6.3.4.4). Genes: purA (GTP81_01340, A0A845H973)
  IMP + L-aspartate + GTP = N(6)-(1,2-dicarboxyethyl)-AMP + GDP + phosphate + 2 H(+) [RHEA:15753]
Step 2 of 2: adenylosuccinate lyase (EC 4.3.2.2). Genes: purB (GTP81_12130, A0A845HFI0)
  (2S)-2-[5-amino-1-(5-phospho-beta-D-ribosyl)imidazole-4-carboxamido]succinate = 5-amino-1-(5-phospho-beta-D-ribosyl)imidazole-4-carboxamide + fumarate [RHEA:23920]
  N(6)-(1,2-dicarboxyethyl)-AMP = fumarate + AMP [RHEA:16853]
